# Glycosaminoglycan biosynthesis - heparan sulfate / heparin - Sorex araneus (European shrew)
KEGG pathway sara00534
Organism: Sorex araneus (European shrew) (Eukaryotes > Animals > Mammals > Eulipotyphla)
The steps and any description are KEGG's general ones. This genome's genes are matched to them by orthology.
Class: Metabolism > Glycan biosynthesis and metabolism

Glycosaminoglycan biosynthesis, linkage tetrasaccharide (module M00057, complete in this genome):
Step 1: [Protein]-L-serine => (Xyl)1 (Ser)1. UDP-D-xylose + [Protein]-L-serine <=> UDP + G00154 (R05925, EC 2.4.2.26). Catalysed by protein xylosyltransferase: XYLT2 (101538258), XYLT1 (101559298).
Step 2: (Xyl)1 (Ser)1 => (Gal)1 (Xyl)1 (Ser)1. UDP-D-galactose + G00154 <=> UDP + G00155 (R05926, EC 2.4.1.133). Catalysed by xylosylprotein 4-beta-galactosyltransferase: B4GALT7 (101554415).
Step 3: (Gal)1 (Xyl)1 (Ser)1 => (Gal)2 (Xyl)1 (Ser)1. UDP-D-galactose + G00155 <=> UDP + G00156 (R05927, EC 2.4.1.134). Catalysed by galactosylxylosylprotein 3-beta-galactosyltransferase: B3GALT6 (101551557).
Step 4: (Gal)2 (Xyl)1 (Ser)1 => (Gal)2 (GlcA)1 (Xyl)1 (Ser)1. UDP-D-glucuronate + G00156 <=> UDP + G00157 (R05928, EC 2.4.1.135). Catalysed by galactosylgalactosylxylosylprotein 3-beta-glucuronosyltransferase 3: B3GAT3 (101554897).

Glycosaminoglycan biosynthesis, heparan sulfate backbone (module M00059, complete in this genome):
Step 1: (Gal)2 (GlcA)1 (Xyl)1 (Ser)1 => (Gal)2 (GlcA)1 (GlcNAc)1 (Xyl)1 (Ser)1. UDP-N-acetyl-D-glucosamine + G00157 <=> UDP + G00162 (R05930, EC 2.4.1.223). Catalysed by alpha-1,4-N-acetylglucosaminyltransferase EXTL2: EXTL2 (101545694); alpha-1,4-N-acetylglucosaminyltransferase EXTL3: EXTL3 (101556463).
Step 2: (Gal)2 (GlcA)1 (GlcNAc)1 (Xyl)1 (Ser)1 => (Gal)2 (GlcA)2 (GlcNAc)1 (Xyl)1 (Ser)1. UDP-D-glucuronate + G00162 <=> UDP + G00163 (R05935, EC 2.4.1.225). Catalysed by glucuronyl/N-acetylglucosaminyl transferase EXT1: EXT1 (101538625); glucuronyl/N-acetylglucosaminyl transferase EXT2: EXT2 (101551336).
Step 3: (Gal)2 (GlcA)2 (GlcNAc)1 (Xyl)1 (Ser)1 => (Gal)2 (GlcA)2 (GlcNAc)2 (Xyl)1 (Ser)1. UDP-N-acetyl-D-glucosamine + G00163 <=> UDP + G00164 (R05936, EC 2.4.1.224). Catalysed by alpha-1,4-N-acetylglucosaminyltransferase EXTL1: EXTL1 (101555783); alpha-1,4-N-acetylglucosaminyltransferase EXTL3: EXTL3.

Further reactions:
* G00164 + UDP-D-glucuronate <=> G00165 + UDP (R10138, EC 2.4.1.225). Catalysed by glucuronyl/N-acetylglucosaminyl transferase EXT1: EXT1; glucuronyl/N-acetylglucosaminyl transferase EXT2: EXT2.
* G00165 + UDP-N-acetyl-D-glucosamine <=> G13062 + UDP (R10139, EC 2.4.1.224). Catalysed by glucuronyl/N-acetylglucosaminyl transferase EXT1: EXT1; glucuronyl/N-acetylglucosaminyl transferase EXT2: EXT2.

Other genes on the map:
* HS3ST1 (101541994): [heparan sulfate]-glucosamine 3-sulfotransferase 1 [K01024; EC 2.8.2.23]
* GLCE (101558339): heparosan-N-sulfate-glucuronate 5-epimerase [K01793; EC 5.1.3.17]
* HS2ST1 (101557041): heparan sulfate 2-O-sulfotransferase HS2ST1 [K02513; EC 2.8.2.-]
* NDST1 (101546597): heparan sulfate N-deacetylase/N-sulfotransferase NDST1 [K02576; EC 3.5.1.-, 2.8.2.8]
* NDST2 (101555573): heparan sulfate N-deacetylase/N-sulfotransferase NDST2 [K02577; EC 3.5.1.-, 2.8.2.8]
* NDST3 (101552197): heparan sulfate N-deacetylase/N-sulfotransferase NDST3 [K02578; EC 3.5.1.-, 2.8.2.8]
* NDST4 (101551399): heparan sulfate N-deacetylase/N-sulfotransferase NDST4 [K02579; EC 3.5.1.-, 2.8.2.8]
* HS3ST2 (101546097): [heparan sulfate]-glucosamine 3-sulfotransferase 2 [K07808; EC 2.8.2.29]
* HS3ST3B1 (101548558): [heparan sulfate]-glucosamine 3-sulfotransferase 3 [K07809; EC 2.8.2.30]
* HS6ST2 (101557959): heparan sulfate 6-O-sulfotransferase HS6ST2 [K08102; EC 2.8.2.-]
* HS6ST3 (101540410): heparan sulfate 6-O-sulfotransferase HS6ST3 [K08103; EC 2.8.2.-]
* HS3ST5 (101540544): [heparan sulfate]-glucosamine 3-sulfotransferase 5 [K08104; EC 2.8.2.23]

Modules complete in this genome:
* Glycosaminoglycan biosynthesis, linkage tetrasaccharide (M00057)
* Glycosaminoglycan biosynthesis, heparan sulfate backbone (M00059)
